Organism: Rhizobium deserti. Proteins placed by automatic annotation (unreviewed entries).

Sub-pathway: heme O from protoheme
Step 1 of 1: heme o synthase (EC 2.5.1.141). Genes: ctaB (E2F50_11245, A0A4R5UKL3)
  heme b + (2E,6E)-farnesyl diphosphate + H2O = Fe(II)-heme o + diphosphate [RHEA:28070]

Pathway: heme O biosynthesis (porphyrin-containing compound metabolism) in Rhizobium deserti.
